# Nucleotide metabolism > purines > phosphotransfers > adenylate kinase

Organism: Prasinoderma coloniale
Source: MapMan bin assignment (PLAZA 5.0)

Genes assigned to this bin (4):
PRCOL_00003652, PRCOL_00003707, PRCOL_00006083, PRCOL_00006173

Identifier: 6.1.4.1
Parent bin: Nucleotide metabolism > purines > phosphotransfers
